Organism: Pichia kudriavzevii. Proteins placed by automatic annotation (unreviewed entries).

Sub-pathway: sulfite from sulfate
Step 1 of 3: sulfate adenylyltransferase (EC 2.7.7.4). Genes: MET3 (C5L36_0C09290, A0A2U9R6M2)
  sulfate + ATP + H(+) = adenosine 5'-phosphosulfate + diphosphate [RHEA:18133]
Step 2 of 3: adenylyl-sulfate kinase (EC 2.7.1.25). Genes: C5L36_0B02290 (A0A099P288)
  adenosine 5'-phosphosulfate + ATP = 3'-phosphoadenylyl sulfate + ADP + H(+) [RHEA:24152]

Pathway: hydrogen sulfide biosynthesis (sulfur metabolism) in Pichia kudriavzevii.
